Pyruvate metabolism in Hafnia alvei ERR2221402
Subsystem of AGORA2 Hafnia alvei ERR2221402, a genome-scale metabolic model of Hafnia alvei ERR2221402, version 2.01. It holds 24 reactions and 39 genes.
Reactions are grouped by the subsystem they have in other AGORA2 strains.

1. 2-Oxogluterate synthase (AKGS), EC 1.2.4.2, 1.8.1.4, 2.3.1.61
   CO2 + NADH + Succinyl-CoA -> 2-Oxoglutarate + CoA + NAD+  (cytoplasm)
   Genes: ERR2221402.contigs.RAST.CDS.3617 or ERR2221402.contigs.RAST.CDS.3618
   MetaNetX MNXR595

2. alcohol dehydrogenase (glycerol) (ALCD19), EC 1.1.1.1
   D-Glyceraldehyde + H+ + NADH <-> Glycerol + NAD+  (cytoplasm)
   Genes: ERR2221402.contigs.RAST.CDS.3119 or ERR2221402.contigs.RAST.CDS.733 or ERR2221402.contigs.RAST.CDS.3079 or ERR2221402.contigs.RAST.CDS.3085 or ERR2221402.contigs.RAST.CDS.2334
   MetaNetX MNXR68334

3. Lactaldehyde Dehydrogenase (LCADi), EC 1.2.1.22
   H2O + (S)-lactaldehyde + NAD+ -> 2 H+ + L-lactate + NADH  (cytoplasm)
   Genes: ERR2221402.contigs.RAST.CDS.3530
   Rhea 14280; KEGG R01446; MetaNetX MNXR101018

4. L-Lactate dehydrogenase, irreversible (L_LACD)
   2 Ferricytochrome c + L-lactate -> 2 Ferrocytochrome C + 2 H+ + Pyruvate  (cytoplasm)
   Genes: ERR2221402.contigs.RAST.CDS.3518

5. D-Lactate Dehydrogenase (LDH_D), EC 1.1.1.28
   D-lactate + NAD+ <-> H+ + NADH + Pyruvate  (cytoplasm)
   Genes: ERR2221402.contigs.RAST.CDS.4466 or ERR2221402.contigs.RAST.CDS.4418
   Rhea 16372; KEGG R00704; MetaNetX MNXR101037

6. pyruvate formate lyase (PFL), EC 2.3.1.54
   CoA + Pyruvate -> Acetyl-CoA + Formate  (cytoplasm)
   Genes: ERR2221402.contigs.RAST.CDS.1932 or ERR2221402.contigs.RAST.CDS.2637 or ERR2221402.contigs.RAST.CDS.2376 or ERR2221402.contigs.RAST.CDS.3424 or ERR2221402.contigs.RAST.CDS.470 or ERR2221402.contigs.RAST.CDS.1930 or ERR2221402.contigs.RAST.CDS.2375 or ERR2221402.contigs.RAST.CDS.471
   MetaNetX MNXR4175

7. acetaldehyde dehydrogenase (acetylating) (ACALD), EC 1.2.1.10
   Acetaldehyde + CoA + NAD+ <-> Acetyl-CoA + H+ + NADH  (cytoplasm)
   Genes: ERR2221402.contigs.RAST.CDS.2334
   MetaNetX MNXR353

8. Acetyl-CoA:carbon-dioxide ligase (ADP-forming) (ACCOACL), EC 6.4.1.2
   Acetyl-CoA + Carboxybiotin-carboxyl-carrier protein -> Holocarboxylase (biotin covalent bound to Lys residue of apoC) + Malonyl-CoA  (cytoplasm)
   Genes: ERR2221402.contigs.RAST.CDS.426 and ERR2221402.contigs.RAST.CDS.751
   MetaNetX MNXR48676

9. Pyruvate-flavodoxin oxidoreductase (EC 1.2.7.-) (POR4), EC 1.2.7.1
   Acetyl-CoA + CO2 + Reduced ferredoxin <-> CoA + Oxidized ferredoxin + H+ + Pyruvate  (cytoplasm)
   Genes: ERR2221402.contigs.RAST.CDS.4412
   MetaNetX MNXR84837

10. pyruvate oxidase (POX), EC 1.2.2.2
   H2O + Pyruvate + Ubiquinone-8 -> Acetate + CO2 + Ubiquinol-8  (cytoplasm)
   Genes: ERR2221402.contigs.RAST.CDS.1899
   MetaNetX MNXR55841

11. acetate kinase (ACKr), EC 2.7.2.1
   Acetate + ATP <-> Acetyl phosphate + ADP  (cytoplasm)
   Genes: ERR2221402.contigs.RAST.CDS.1672 or ERR2221402.contigs.RAST.CDS.2638
   MetaNetX MNXR390

12. acylphosphatase (2) (ACYP_2), EC 3.6.1.7
   Acetyl phosphate + H2O -> Acetate + H+ + phosphate  (cytoplasm)
   Genes: ERR2221402.contigs.RAST.CDS.1999
   MetaNetX MNXR461

13. phosphotransacetylase (PTAr), EC 2.3.1.8
   Acetyl-CoA + phosphate <-> Acetyl phosphate + CoA  (cytoplasm)
   Genes: ERR2221402.contigs.RAST.CDS.1673
   MetaNetX MNXR4502

14. pyruvate decarboxylase (PYRDC), EC 4.1.1.1
   H+ + Pyruvate -> Acetaldehyde + CO2  (cytoplasm)
   Genes: ERR2221402.contigs.RAST.CDS.1751
   MetaNetX MNXR4550

15. L-Lactate dehydrogenase (ubiquinone) (L_LACD2), EC 1.1.2.3
   L-lactate + Ubiquinone-8 -> Pyruvate + Ubiquinol-8  (cytoplasm)
   Genes: ERR2221402.contigs.RAST.CDS.3518
   MetaNetX MNXR55668

16. L-Lactate dehydrogenase (menaquinone) (L_LACD3), EC 1.1.2.3
   L-lactate + Menaquinone 8 -> Menaquinol 8 + Pyruvate  (cytoplasm)
   Genes: ERR2221402.contigs.RAST.CDS.3518
   MetaNetX MNXR69304

17. Malic Enzyme (NADP) (ME2), EC 1.1.1.40
   L-malate + NADP+ -> CO2 + NADPH + Pyruvate  (cytoplasm)
   Genes: ERR2221402.contigs.RAST.CDS.4587
   Rhea 18256; KEGG R00216; MetaNetX MNXR101443

18. phosphoenolpyruvate carboxylase, reversible (PPCr), EC 4.1.1.31
   H+ + Oxaloacetate + phosphate <-> CO2 + H2O + Phosphoenolpyruvate  (cytoplasm)
   Genes: ERR2221402.contigs.RAST.CDS.571
   MetaNetX MNXR4381

19. Dihydroxyacetone phosphotransferase (DHAPT), EC 2.7.1.121
   glycerone + Phosphoenolpyruvate -> Dihydroxyacetone phosphate + Pyruvate  (cytoplasm)
   Genes: ERR2221402.contigs.RAST.CDS.1030 or ERR2221402.contigs.RAST.CDS.1030 or ERR2221402.contigs.RAST.CDS.1030 or ERR2221402.contigs.RAST.CDS.1029 or ERR2221402.contigs.RAST.CDS.3349 or ERR2221402.contigs.RAST.CDS.1030 or ERR2221402.contigs.RAST.CDS.3350 or ERR2221402.contigs.RAST.CDS.3346 or ERR2221402.contigs.RAST.CDS.1028
   MetaNetX MNXR1539

20. Methylglyoxal Synthase (MGSA), EC 4.2.3.3
   Dihydroxyacetone phosphate -> methylglyoxal + phosphate  (cytoplasm)
   Genes: ERR2221402.contigs.RAST.CDS.1994
   Rhea 17940; KEGG R01016; MetaNetX MNXR101551

21. Lactoylglutathione Lyase (LGTHL), EC 4.4.1.5
   Reduced glutathione + methylglyoxal -> (R)-S-lactoylglutathionate(1-)  (cytoplasm)
   Genes: ERR2221402.contigs.RAST.CDS.1454
   Rhea 19072; KEGG R02530; MetaNetX MNXR100355

22. Hydroxyacylglutathione Hydrolase (GLYOX), EC 3.1.2.6
   H2O + (R)-S-lactoylglutathionate(1-) -> Reduced glutathione + H+ + D-lactate  (cytoplasm)
   Genes: ERR2221402.contigs.RAST.CDS.1688
   Rhea 25248; KEGG R01736; MetaNetX MNXR100353

23. D-Lactate dehydrogenase irreversible (D_LACD), EC 1.1.2.4, 1.1.2.5
   2 Ferricytochrome c + D-lactate -> 2 Ferrocytochrome C + 2 H+ + Pyruvate  (cytoplasm)
   Genes: ERR2221402.contigs.RAST.CDS.4466 or ERR2221402.contigs.RAST.CDS.4418
   MetaNetX MNXR68632

24. D-lactate dehydrogenase (LDH_D2), EC 1.1.2.4
   D-lactate + Ubiquinone-8 -> Pyruvate + Ubiquinol-8  (cytoplasm)
   Genes: ERR2221402.contigs.RAST.CDS.4466 or ERR2221402.contigs.RAST.CDS.4418
   MetaNetX MNXR69308